A KEGG organism pathway
Organism: Mariprofundus aestuarium (Prokaryotes > Bacteria > other Pseudomonadota > Mariprofundus)
The steps and any description are KEGG's general ones. This genome's genes are matched to them by orthology.

Reactions:
di-trans,poly-cis-Undecaprenyl diphosphate => di-trans,poly-cis-Undecaprenyl phosphate. di-trans,poly-cis-Undecaprenyl diphosphate + H2O <=> di-trans,poly-cis-Undecaprenyl phosphate + Orthophosphate (R05627, EC 3.6.1.27). Catalysed by undecaprenyl-diphosphatase: Ga0123461_0067.
UDP-N-acetyl-D-glucosamine + di-trans,poly-cis-Undecaprenyl phosphate => N-Acetyl-alpha-D-glucosaminyl-diphospho-ditrans,octacis-undecaprenol. UDP-N-acetyl-D-glucosamine + di-trans,poly-cis-Undecaprenyl phosphate <=> N-Acetyl-alpha-D-glucosaminyl-diphospho-ditrans,octacis-undecaprenol + UMP (R12859, EC 2.7.8.33). Catalysed by UDP-GlcNAc:undecaprenyl-phosphate/decaprenyl-phosphate GlcNAc-1-phosphate transferase: Ga0123461_1256.
N-Acetyl-alpha-D-glucosaminyl-diphospho-ditrans,octacis-undecaprenol + UDP-N-acetyl-D-mannosamine => N-Acetyl-beta-D-mannosaminyl-(1->4)-N-acetyl-alpha-D-glucosaminyl-diphospho-ditrans,octacis-undecaprenol. UDP-N-acetyl-D-mannosamine + N-Acetyl-alpha-D-glucosaminyl-diphospho-ditrans,octacis-undecaprenol <=> N-Acetyl-beta-D-mannosaminyl-(1->4)-N-acetyl-alpha-D-glucosaminyl-diphospho-ditrans,octacis-undecaprenol + UDP (R06129, EC 2.4.1.187). Catalysed by N-acetylglucosaminyldiphosphoundecaprenol N-acetyl-beta-D-mannosaminyltransferase: Ga0123461_1243.

The pathway described above: Teichoic acid biosynthesis - Mariprofundus aestuarium
KEGG pathway maes00552
Class: Metabolism > Glycan biosynthesis and metabolism

Teichoic acids (TAs) are a class of cell surface glycopolymers found in the cell wall of Gram-positive bacteria. They are anionic polymers consisting of glycerol phosphate (GroP) or ribitol phosphate (RboP) repeat units linked by phosphodiester bonds. There are two types of teichoic acids: wall teichoic acid (WTA), which is attached to peptidoglycan by a disaccharide linkage unit, and lipoteichoic acid (LTA), which is attached to the plasma membrane by the Glc-DAG anchor. The repat units of both WTA and LTA may further be modified by glycosyl residues and/or D-alanine esters, generating structural variations.
